Organism: Sorghum bicolor
Source: MapMan bin assignment (PLAZA 5.0)

Genes assigned to this bin (2):
- LOC8054728 (nuclear transport factor 2)
- LOC8060609 (nuclear transport factor 2)

MapMan bin: Protein translocation > nucleus > nucleocytoplasmic transport > RanGDP-specific nuclear import factor (NTF2)
Identifier: 23.5.1.6
Parent bin: Protein translocation > nucleus > nucleocytoplasmic transport
